AMP biosynthesis via salvage pathway in Tropilaelaps mercedesae

Class: Purine metabolism. Proteins placed by automatic annotation (unreviewed entries).

Sub-pathway: AMP from adenosine
Step 1 of 1: adenosine kinase (EC 2.7.1.20). Genes: BIW11_01470 (A0A1V9XDH7), BIW11_00755 (A0A1V9XPW9)
  adenosine + ATP = AMP + ADP + H(+) [RHEA:20824]
